# GSMUA_Achr10G02500_001 targets (part 5 of 5)

Organism: Musa acuminata
Source: PlantRegMap
Method: promoter scan with the factor's binding motif, no further support

Genes with the motif in their promoter, continued:
GSMUA_Achr5G04190_001, GSMUA_Achr2G15260_001, GSMUA_Achr9G14450_001, GSMUA_Achr1G24920_001, GSMUA_Achr4G00170_001, GSMUA_Achr4G25010_001, GSMUA_Achr9G29400_001, GSMUA_Achr4G30990_001, GSMUA_Achr4G19850_001, GSMUA_AchrUn_randomG16700_001, GSMUA_Achr6G09720_001, GSMUA_Achr7G25790_001, GSMUA_Achr6G25800_001, GSMUA_Achr1G23740_001, GSMUA_Achr6G01290_001, GSMUA_Achr3G08190_001, GSMUA_Achr5G10230_001, GSMUA_Achr1G12000_001, GSMUA_Achr6G15890_001, GSMUA_AchrUn_randomG21470_001, GSMUA_Achr3G09740_001, GSMUA_Achr1G10110_001, GSMUA_AchrUn_randomG00870_001, GSMUA_Achr7G21180_001, GSMUA_Achr5G02510_001,
GSMUA_Achr3G31650_001, GSMUA_Achr3G12040_001, GSMUA_Achr10G19650_001, GSMUA_Achr6G30600_001, GSMUA_Achr7G05670_001, GSMUA_Achr6G31730_001, GSMUA_Achr6G12460_001, GSMUA_Achr8G20980_001, GSMUA_Achr9G20300_001, GSMUA_Achr7G01230_001, GSMUA_Achr7G22190_001, GSMUA_Achr10G19740_001, GSMUA_Achr11G13210_001, GSMUA_Achr8G04020_001, GSMUA_Achr8G15470_001, GSMUA_Achr4G18970_001, GSMUA_Achr2G14410_001, GSMUA_AchrUn_randomG17120_001, GSMUA_Achr8G34130_001, GSMUA_Achr6G32740_001, GSMUA_Achr1G21320_001, GSMUA_AchrUn_randomG07380_001, GSMUA_Achr3G18430_001, GSMUA_Achr3G14980_001, GSMUA_Achr6G24072_001,
GSMUA_Achr3G31920_001, GSMUA_Achr3G03330_001, GSMUA_Achr8G10530_001, GSMUA_Achr1G02040_001, GSMUA_Achr6G03140_001, GSMUA_Achr5G00880_001, GSMUA_Achr10G08372_001, GSMUA_Achr10G25980_001, GSMUA_Achr2G21610_001, GSMUA_Achr2G14400_001, GSMUA_Achr3G14240_001, GSMUA_Achr2G11140_001, GSMUA_AchrUn_randomG08670_001, GSMUA_Achr7G19150_001, GSMUA_Achr8G01150_001, GSMUA_Achr10G21310_001, GSMUA_Achr1G04682_001, GSMUA_Achr2G08800_001, GSMUA_Achr7G09360_001, GSMUA_Achr2G01320_001, GSMUA_Achr1G02030_001, GSMUA_Achr8G12390_001, GSMUA_Achr11G09880_001, GSMUA_AchrUn_randomG16910_001, GSMUA_Achr1G27080_001,
GSMUA_Achr1G21920_001, GSMUA_Achr2G03080_001, GSMUA_Achr2G12000_001, GSMUA_Achr8G20730_001, GSMUA_Achr3G11970_001, GSMUA_Achr9G19410_001, GSMUA_Achr7G26810_001, GSMUA_Achr5G22210_001, GSMUA_Achr1G00980_001, GSMUA_Achr11G00220_001, GSMUA_Achr6G31110_001, GSMUA_AchrUn_randomG11900_001, GSMUA_Achr8G08890_001, GSMUA_Achr1G02723_001, GSMUA_Achr3G12430_001, GSMUA_Achr11G21510_001, GSMUA_AchrUn_randomG24530_001, GSMUA_Achr9G23600_001, GSMUA_AchrUn_randomG21630_001, GSMUA_Achr10G19000_001, GSMUA_Achr6G01270_001, GSMUA_Achr2G20930_001, GSMUA_Achr9G05150_001, GSMUA_Achr5G19010_001, GSMUA_Achr7G06140_001,
GSMUA_Achr10G13840_001, GSMUA_Achr5G27900_001, GSMUA_Achr7G06280_001, GSMUA_Achr4G08560_001, GSMUA_Achr11G12500_001, GSMUA_Achr6G22100_001, GSMUA_Achr3G00790_001, GSMUA_Achr11G12160_001, GSMUA_Achr4G27240_001, GSMUA_Achr7G20430_001, GSMUA_Achr4G02900_001, GSMUA_Achr10G21570_001, GSMUA_Achr10G16810_001, GSMUA_Achr11G21800_001, GSMUA_Achr6G36622_001, GSMUA_Achr1G14750_001, GSMUA_Achr2G08720_001, GSMUA_Achr2G12270_001, GSMUA_Achr9G03760_001, GSMUA_Achr7G18480_001, GSMUA_Achr11G23750_001, GSMUA_Achr11G16340_001, GSMUA_Achr4G30110_001, GSMUA_Achr11G11930_001, GSMUA_AchrUn_randomG13620_001,
GSMUA_Achr4G07340_001, GSMUA_Achr4G03480_001, GSMUA_Achr1G18480_001, GSMUA_Achr2G13120_001, GSMUA_Achr6G09300_001, GSMUA_Achr5G28090_001, GSMUA_Achr9G17540_001, GSMUA_Achr7G17620_001, GSMUA_Achr5G08850_001, GSMUA_Achr11G04370_001, GSMUA_Achr5G05010_001, GSMUA_Achr5G00860_001, GSMUA_Achr6G35123_001, GSMUA_Achr1G18160_001, GSMUA_Achr8G00650_001, GSMUA_Achr7G01910_001, GSMUA_Achr6G04640_001, GSMUA_Achr5G17040_001, GSMUA_Achr3G24110_001, GSMUA_Achr2G00760_001, GSMUA_Achr5G20500_001, GSMUA_Achr10G18930_001, GSMUA_AchrUn_randomG09270_001, GSMUA_Achr5G26670_001, GSMUA_Achr4G15990_001,
GSMUA_Achr3G08710_001, GSMUA_Achr2G08390_001, GSMUA_AchrUn_randomG04950_001, GSMUA_Achr9G11870_001, GSMUA_Achr3G09090_001, GSMUA_Achr5G28480_001, GSMUA_Achr11G13622_001, GSMUA_Achr2G06510_001, GSMUA_Achr8G19530_001, GSMUA_AchrUn_randomG04470_001, GSMUA_AchrUn_randomG04080_001, GSMUA_Achr8G12470_001, GSMUA_Achr3G18892_001, GSMUA_Achr3G05660_001, GSMUA_Achr1G17400_001, GSMUA_AchrUn_randomG22760_001, GSMUA_Achr6G19802_001, GSMUA_Achr6G11800_001, GSMUA_Achr7G12930_001, GSMUA_Achr1G17340_001, GSMUA_Achr8G07190_001, GSMUA_Achr3G23190_001, GSMUA_Achr2G06740_001, GSMUA_Achr7G13510_001, GSMUA_Achr3G07132_001,
GSMUA_Achr2G08410_001, GSMUA_AchrUn_randomG07630_001, GSMUA_Achr1G00900_001, GSMUA_Achr9G18730_001, GSMUA_Achr4G02890_001, GSMUA_Achr7G04680_001, GSMUA_Achr4G31050_001, GSMUA_Achr6G25180_001, GSMUA_Achr4G28550_001, GSMUA_Achr5G08960_001, GSMUA_Achr7G02120_001, GSMUA_Achr8G27810_001, GSMUA_Achr8G22860_001, GSMUA_Achr2G09190_001, GSMUA_Achr6G03750_001, GSMUA_Achr4G09260_001, GSMUA_AchrUn_randomG05770_001, GSMUA_Achr7G25490_001, GSMUA_Achr11G17590_001, GSMUA_Achr4G00930_001, GSMUA_Achr3G12890_001, GSMUA_Achr5G05520_001, GSMUA_Achr10G06180_001, GSMUA_Achr3G19260_001, GSMUA_Achr6G32550_001,
GSMUA_Achr1G03460_001, GSMUA_Achr6G10920_001, GSMUA_AchrUn_randomG28200_001, GSMUA_Achr1G27720_001, GSMUA_Achr3G20990_001, GSMUA_Achr10G02230_001, GSMUA_Achr10G03870_001, GSMUA_Achr1G08440_001, GSMUA_Achr11G02010_001, GSMUA_Achr1G04082_001, GSMUA_Achr4G10000_001, GSMUA_Achr2G11470_001, GSMUA_Achr6G05620_001, GSMUA_Achr1G06180_001, GSMUA_Achr7G04090_001, GSMUA_Achr2G05570_001, GSMUA_Achr1G01700_001, GSMUA_Achr4G20930_001, GSMUA_Achr11G21900_001, GSMUA_Achr2G17710_001, GSMUA_Achr2G17550_001, GSMUA_Achr6G19680_001, GSMUA_Achr5G27903_001, GSMUA_Achr8G31400_001, GSMUA_Achr3G11220_001,
GSMUA_Achr3G31310_001, GSMUA_AchrUn_randomG21440_001, GSMUA_Achr6G02992_001, GSMUA_Achr6G11050_001, GSMUA_Achr4G22602_001, GSMUA_Achr6G03970_001, GSMUA_Achr6G24880_001, GSMUA_Achr5G28850_001, GSMUA_Achr4G27180_001, GSMUA_Achr11G16810_001, GSMUA_Achr5G11430_001, GSMUA_Achr7G03710_001, GSMUA_Achr10G18760_001, GSMUA_Achr9G28950_001, GSMUA_Achr3G25330_001, GSMUA_Achr7G16940_001, GSMUA_Achr2G21500_001, GSMUA_Achr1G06770_001, GSMUA_Achr11G14540_001, GSMUA_Achr4G10520_001, GSMUA_Achr8G31370_001, GSMUA_Achr10G16850_001, GSMUA_Achr11G08170_001, GSMUA_Achr2G09940_001, GSMUA_Achr7G07370_001,
GSMUA_Achr4G03192_001, GSMUA_AchrUn_randomG01270_001, GSMUA_Achr7G24120_001, GSMUA_Achr9G12340_001, GSMUA_Achr1G18050_001, GSMUA_AchrUn_randomG18140_001, GSMUA_Achr5G24280_001, GSMUA_Achr4G22930_001, GSMUA_Achr1G02860_001, GSMUA_Achr9G27302_001, GSMUA_Achr7G10830_001, GSMUA_AchrUn_randomG14680_001, GSMUA_Achr7G08990_001, GSMUA_Achr9G04680_001, GSMUA_Achr11G21210_001, GSMUA_Achr6G09790_001, GSMUA_AchrUn_randomG26490_001, GSMUA_Achr10G14320_001, GSMUA_Achr7G08760_001, GSMUA_Achr5G26542_001, GSMUA_Achr3G09520_001, GSMUA_Achr5G08940_001, GSMUA_Achr11G02350_001, GSMUA_Achr6G16860_001, GSMUA_Achr2G10810_001,
GSMUA_Achr1G24340_001, GSMUA_Achr11G11320_001, GSMUA_Achr3G15440_001, GSMUA_Achr9G15730_001, GSMUA_Achr1G16770_001, GSMUA_Achr2G08740_001, GSMUA_Achr4G04640_001, GSMUA_Achr3G21170_001, GSMUA_Achr4G29360_001, GSMUA_Achr9G18070_001, GSMUA_Achr3G32500_001, GSMUA_Achr1G18200_001, GSMUA_Achr3G21980_001, GSMUA_AchrUn_randomG11530_001, GSMUA_Achr8G21770_001, GSMUA_Achr3G01470_001, GSMUA_Achr1G09500_001, GSMUA_Achr11G22690_001, GSMUA_Achr5G16390_001, GSMUA_Achr9G01117_001, GSMUA_Achr6G12560_001, GSMUA_Achr3G30890_001, GSMUA_Achr7G16910_001, GSMUA_Achr7G01422_001, GSMUA_Achr5G08530_001,
GSMUA_Achr2G16200_001, GSMUA_Achr2G05620_001, GSMUA_Achr3G29690_001, GSMUA_Achr1G06660_001, GSMUA_Achr7G06130_001, GSMUA_Achr8G28232_001, GSMUA_Achr8G28560_001, GSMUA_Achr7G19810_001, GSMUA_Achr7G20590_001, GSMUA_Achr4G25260_001, GSMUA_Achr7G11200_001, GSMUA_Achr9G28060_001, GSMUA_Achr6G09260_001, GSMUA_Achr7G07350_001, GSMUA_Achr10G26240_001, GSMUA_AchrUn_randomG27140_001, GSMUA_Achr1G02830_001, GSMUA_Achr4G23410_001, GSMUA_Achr8G08790_001, GSMUA_Achr1G10330_001, GSMUA_AchrUn_randomG22120_001, GSMUA_Achr6G20330_001, GSMUA_Achr10G17420_001, GSMUA_Achr8G10350_001, GSMUA_Achr7G17530_001,
GSMUA_Achr3G21650_001, GSMUA_Achr5G00760_001, GSMUA_Achr6G30810_001, GSMUA_Achr7G18530_001, GSMUA_Achr9G15500_001, GSMUA_Achr2G21140_001, GSMUA_Achr8G20510_001, GSMUA_Achr6G03170_001, GSMUA_Achr10G04270_001, GSMUA_Achr9G03862_001, GSMUA_Achr9G24860_001, GSMUA_Achr8G16870_001, GSMUA_Achr9G13950_001, GSMUA_Achr6G35980_001, GSMUA_Achr6G09930_001, GSMUA_Achr1G10000_001, GSMUA_Achr4G00610_001, GSMUA_Achr3G01600_001, GSMUA_Achr7G12490_001, GSMUA_Achr11G11950_001, GSMUA_Achr6G06900_001, GSMUA_Achr4G04120_001, GSMUA_Achr11G04040_001, GSMUA_Achr10G15880_001, GSMUA_Achr5G16090_001,
GSMUA_Achr9G15340_001, GSMUA_Achr1G21500_001, GSMUA_Achr7G02640_001, GSMUA_Achr5G18610_001, GSMUA_Achr7G13270_001, GSMUA_Achr6G36560_001, GSMUA_Achr11G03250_001, GSMUA_AchrUn_randomG19340_001, GSMUA_Achr3G15630_001, GSMUA_Achr10G18140_001, GSMUA_AchrUn_randomG21480_001, GSMUA_Achr6G10850_001, GSMUA_Achr7G22502_001, GSMUA_Achr7G26780_001, GSMUA_Achr8G17850_001, GSMUA_Achr8G22160_001, GSMUA_AchrUn_randomG04560_001, GSMUA_Achr8G17020_001, GSMUA_Achr10G19350_001, GSMUA_Achr10G29620_001, GSMUA_Achr9G19080_001, GSMUA_Achr9G11940_001, GSMUA_Achr11G08450_001, GSMUA_Achr5G19530_001, GSMUA_Achr6G35970_001,
GSMUA_Achr10G24460_001, GSMUA_AchrUn_randomG29180_001, GSMUA_Achr1G25960_001, GSMUA_AchrUn_randomG24112_001, GSMUA_Achr7G18120_001, GSMUA_Achr4G30030_001, GSMUA_AchrUn_randomG02040_001, GSMUA_Achr1G04680_001, GSMUA_Achr11G25350_001, GSMUA_Achr11G05680_001, GSMUA_Achr4G01052_001, GSMUA_Achr1G14630_001, GSMUA_Achr4G22920_001, GSMUA_Achr10G30480_001, GSMUA_Achr4G26640_001, GSMUA_Achr6G09770_001, GSMUA_Achr10G15440_001, GSMUA_Achr1G24330_001, GSMUA_Achr4G30840_001, GSMUA_Achr11G22120_001, GSMUA_Achr8G00430_001, GSMUA_Achr2G07400_001, GSMUA_Achr4G24792_001, GSMUA_Achr1G11610_001, GSMUA_Achr2G22190_001,
GSMUA_Achr2G01060_001, GSMUA_Achr11G09640_001, GSMUA_Achr4G00480_001, GSMUA_Achr10G02380_001, GSMUA_Achr7G11780_001, GSMUA_Achr10G05460_001, GSMUA_Achr8G23970_001, GSMUA_Achr6G36190_001, GSMUA_Achr11G17930_001, GSMUA_Achr2G15270_001, GSMUA_Achr10G11670_001, GSMUA_Achr6G10950_001, GSMUA_Achr2G14980_001, GSMUA_Achr8G00280_001, GSMUA_Achr5G18430_001, GSMUA_Achr8G25650_001, GSMUA_Achr9G00330_001, GSMUA_Achr3G25300_001, GSMUA_Achr4G31080_001, GSMUA_Achr1G20300_001, GSMUA_Achr6G35140_001, GSMUA_Achr6G14680_001, GSMUA_AchrUn_randomG08160_001, GSMUA_AchrUn_randomG16800_001, GSMUA_Achr5G10340_001,
GSMUA_AchrUn_randomG16760_001, GSMUA_AchrUn_randomG04570_001, GSMUA_Achr6G26180_001, GSMUA_AchrUn_randomG23810_001, GSMUA_Achr6G30640_001, GSMUA_Achr6G01260_001, GSMUA_Achr5G03980_001, GSMUA_Achr3G22400_001, GSMUA_AchrUn_randomG20680_001, GSMUA_Achr1G11533_001, GSMUA_Achr7G26510_001, GSMUA_Achr9G22050_001, GSMUA_Achr9G00620_001, GSMUA_Achr3G08140_001, GSMUA_Achr6G32110_001, GSMUA_Achr5G11760_001, GSMUA_Achr6G26350_001, GSMUA_Achr9G16610_001, GSMUA_Achr1G22680_001, GSMUA_Achr7G06500_001, GSMUA_Achr8G19880_001, GSMUA_Achr8G10920_001, GSMUA_Achr8G08730_001, GSMUA_Achr6G20840_001, GSMUA_Achr11G20020_001,
GSMUA_Achr7G15750_001, GSMUA_Achr9G00410_001, GSMUA_Achr5G24380_001, GSMUA_AchrUn_randomG05530_001, GSMUA_Achr1G17420_001, GSMUA_Achr8G32940_001, GSMUA_Achr5G04240_001, GSMUA_Achr9G20880_001, GSMUA_Achr9G25470_001, GSMUA_Achr9G29120_001, GSMUA_Achr6G00970_001, GSMUA_Achr8G18150_001, GSMUA_Achr10G21050_001, GSMUA_Achr3G11380_001, GSMUA_Achr9G30650_001, GSMUA_Achr7G14650_001, GSMUA_Achr1G16080_001, GSMUA_Achr4G21760_001, GSMUA_Achr6G23650_001, GSMUA_Achr11G15870_001, GSMUA_Achr9G14780_001, GSMUA_Achr4G13710_001, GSMUA_Achr6G11890_001, GSMUA_Achr6G27710_001, GSMUA_Achr2G00840_001,
GSMUA_Achr8G18990_001, GSMUA_Achr1G07670_001, GSMUA_Achr8G32110_001, GSMUA_Achr11G08210_001, GSMUA_Achr6G02060_001, GSMUA_Achr7G17330_001, GSMUA_Achr4G08252_001, GSMUA_Achr7G09500_001, GSMUA_Achr11G04820_001, GSMUA_Achr6G12030_001, GSMUA_Achr6G08270_001, GSMUA_Achr5G03110_001, GSMUA_Achr7G12090_001, GSMUA_Achr8G17890_001, GSMUA_Achr11G23830_001, GSMUA_Achr3G28120_001, GSMUA_AchrUn_randomG21660_001, GSMUA_Achr8G34220_001, GSMUA_Achr3G05390_001, GSMUA_Achr8G00030_001, GSMUA_Achr1G21370_001, GSMUA_AchrUn_randomG05720_001, GSMUA_Achr8G18160_001, GSMUA_Achr5G11720_001, GSMUA_Achr9G23340_001,
GSMUA_AchrUn_randomG07060_001, GSMUA_Achr2G14790_001, GSMUA_Achr3G30982_001, GSMUA_Achr9G26070_001, GSMUA_Achr4G18060_001, GSMUA_Achr7G13120_001, GSMUA_Achr6G28820_001, GSMUA_Achr8G32880_001, GSMUA_Achr9G26560_001, GSMUA_Achr2G05430_001, GSMUA_Achr2G21040_001, GSMUA_Achr11G24330_001, GSMUA_Achr9G22030_001, GSMUA_Achr4G15780_001, GSMUA_Achr9G18200_001, GSMUA_Achr11G13990_001, GSMUA_Achr3G29300_001, GSMUA_Achr10G01920_001, GSMUA_Achr2G11010_001, GSMUA_Achr11G09150_001, GSMUA_Achr9G11280_001, GSMUA_Achr9G30610_001, GSMUA_Achr8G29460_001, GSMUA_Achr7G01590_001, GSMUA_Achr9G04150_001,
GSMUA_Achr4G21060_001, GSMUA_AchrUn_randomG24113_001, GSMUA_Achr8G07370_001, GSMUA_Achr2G19270_001, GSMUA_Achr10G19880_001, GSMUA_Achr6G29090_001, GSMUA_Achr10G30760_001, GSMUA_Achr8G10290_001, GSMUA_Achr4G22560_001, GSMUA_Achr6G24770_001, GSMUA_Achr9G24940_001, GSMUA_AchrUn_randomG10920_001, GSMUA_Achr5G25870_001, GSMUA_Achr7G19860_001, GSMUA_Achr1G08680_001, GSMUA_AchrUn_randomG08070_001, GSMUA_Achr6G31590_001, GSMUA_Achr1G17970_001, GSMUA_Achr5G20920_001, GSMUA_Achr6G15270_001, GSMUA_Achr10G21230_001, GSMUA_Achr6G06160_001, GSMUA_AchrUn_randomG24460_001, GSMUA_Achr7G12200_001, GSMUA_Achr8G09770_001,
GSMUA_AchrUn_randomG04370_001, GSMUA_Achr4G13240_001, GSMUA_Achr4G04630_001, GSMUA_Achr7G05170_001, GSMUA_AchrUn_randomG24070_001, GSMUA_Achr7G16470_001, GSMUA_Achr2G08440_001, GSMUA_Achr6G01460_001, GSMUA_Achr7G11040_001, GSMUA_Achr6G03080_001, GSMUA_Achr5G15300_001, GSMUA_Achr2G02000_001, GSMUA_Achr1G27650_001, GSMUA_Achr10G14334_001, GSMUA_Achr4G25060_001, GSMUA_Achr9G26780_001, GSMUA_Achr7G27010_001, GSMUA_Achr4G20980_001, GSMUA_AchrUn_randomG26940_001, GSMUA_Achr8G28670_001, GSMUA_Achr11G19650_001, GSMUA_AchrUn_randomG00270_001, GSMUA_Achr1G08450_001, GSMUA_Achr9G04730_001, GSMUA_Achr8G25220_001,
GSMUA_Achr6G24510_001, GSMUA_Achr5G26340_001, GSMUA_Achr4G07910_001, GSMUA_Achr7G02370_001, GSMUA_Achr3G13570_001, GSMUA_Achr8G11560_001, GSMUA_Achr3G21620_001, GSMUA_Achr3G04080_001, GSMUA_Achr1G11980_001, GSMUA_Achr6G00650_001, GSMUA_Achr6G33130_001, GSMUA_Achr11G19760_001, GSMUA_AchrUn_randomG00930_001, GSMUA_Achr5G28110_001, GSMUA_Achr11G07980_001, GSMUA_Achr8G22400_001, GSMUA_Achr8G00680_001, GSMUA_AchrUn_randomG11730_001, GSMUA_Achr3G21220_001, GSMUA_Achr7G11520_001, GSMUA_Achr10G19990_001, GSMUA_Achr1G15760_001, GSMUA_Achr4G11130_001, GSMUA_Achr8G18080_001, GSMUA_Achr9G11570_001,
GSMUA_Achr10G09010_001, GSMUA_Achr11G07710_001, GSMUA_Achr5G24040_001, GSMUA_Achr7G17470_001, GSMUA_Achr6G23050_001, GSMUA_Achr8G27020_001, GSMUA_Achr6G32220_001, GSMUA_Achr1G14190_001, GSMUA_Achr6G33410_001, GSMUA_Achr10G10920_001, GSMUA_Achr10G19590_001, GSMUA_AchrUn_randomG10210_001, GSMUA_Achr3G28820_001, GSMUA_Achr10G30090_001, GSMUA_Achr3G28850_001, GSMUA_Achr6G18410_001, GSMUA_AchrUn_randomG13110_001, GSMUA_Achr8G15090_001, GSMUA_Achr4G33040_001, GSMUA_Achr9G03970_001, GSMUA_Achr9G26510_001, GSMUA_Achr5G01310_001, GSMUA_Achr1G26130_001, GSMUA_Achr10G03540_001, GSMUA_Achr4G05250_001,
GSMUA_Achr4G23570_001, GSMUA_Achr6G17660_001, GSMUA_Achr8G19620_001, GSMUA_Achr1G00150_001, GSMUA_AchrUn_randomG15140_001, GSMUA_Achr4G30850_001, GSMUA_Achr4G17280_001, GSMUA_Achr4G21340_001, GSMUA_Achr6G04750_001, GSMUA_Achr7G06440_001, GSMUA_Achr1G24190_001, GSMUA_Achr1G13100_001, GSMUA_Achr8G33880_001, GSMUA_Achr6G00100_001, GSMUA_Achr7G20840_001, GSMUA_Achr11G08250_001, GSMUA_Achr2G07830_001, GSMUA_Achr6G22480_001, GSMUA_Achr7G02620_001, GSMUA_Achr5G21210_001, GSMUA_Achr10G16490_001, GSMUA_Achr5G02120_001, GSMUA_Achr1G11730_001, GSMUA_Achr4G24290_001, GSMUA_Achr2G08400_001,
GSMUA_Achr4G24010_001, GSMUA_Achr11G26400_001, GSMUA_Achr7G11100_001, GSMUA_AchrUn_randomG08020_001, GSMUA_Achr10G28800_001, GSMUA_AchrUn_randomG11080_001, GSMUA_Achr10G21560_001, GSMUA_Achr6G18190_001, GSMUA_Achr6G05980_001, GSMUA_Achr6G04380_001, GSMUA_Achr2G18780_001, GSMUA_Achr8G18110_001, GSMUA_Achr8G27530_001, GSMUA_Achr5G15480_001, GSMUA_Achr11G12810_001, GSMUA_Achr7G03030_001, GSMUA_Achr9G10930_001, GSMUA_Achr9G19340_001, GSMUA_Achr2G04410_001, GSMUA_Achr1G23710_001, GSMUA_Achr10G18940_001, GSMUA_Achr10G31040_001, GSMUA_Achr9G22590_001, GSMUA_Achr8G33460_001, GSMUA_Achr7G19250_001,
GSMUA_Achr9G05350_001, GSMUA_AchrUn_randomG01490_001, GSMUA_Achr4G05840_001, GSMUA_Achr10G30410_001, GSMUA_Achr5G28790_001, GSMUA_Achr11G10740_001, GSMUA_Achr2G20350_001, GSMUA_Achr10G23130_001, GSMUA_Achr9G26260_001, GSMUA_Achr4G25870_001, GSMUA_Achr11G13120_001, GSMUA_Achr8G32190_001, GSMUA_Achr3G24600_001, GSMUA_Achr1G07860_001, GSMUA_Achr7G21860_001, GSMUA_Achr7G22200_001, GSMUA_Achr8G32872_001, GSMUA_Achr2G12620_001, GSMUA_Achr10G06440_001, GSMUA_Achr8G02960_001, GSMUA_Achr8G15070_001, GSMUA_AchrUn_randomG04680_001, GSMUA_Achr8G32340_001, GSMUA_Achr7G03570_001, GSMUA_Achr2G00980_001,
GSMUA_Achr6G28730_001, GSMUA_Achr4G06860_001, GSMUA_Achr4G32270_001, GSMUA_Achr3G32520_001, GSMUA_AchrUn_randomG26660_001, GSMUA_Achr3G27322_001, GSMUA_Achr8G04850_001, GSMUA_Achr6G07520_001, GSMUA_Achr10G12310_001, GSMUA_Achr8G23260_001, GSMUA_Achr9G23210_001, GSMUA_Achr6G20740_001, GSMUA_Achr11G22520_001, GSMUA_Achr1G24440_001, GSMUA_Achr4G18210_001, GSMUA_Achr9G23200_001, GSMUA_Achr1G07800_001, GSMUA_Achr8G03990_001, GSMUA_Achr8G24110_001, GSMUA_Achr1G23830_001, GSMUA_Achr9G01150_001, GSMUA_AchrUn_randomG23482_001, GSMUA_Achr6G21630_001, GSMUA_Achr6G35440_001, GSMUA_Achr7G18520_001,
GSMUA_AchrUn_randomG07040_001, GSMUA_Achr9G05040_001, GSMUA_Achr5G26950_001, GSMUA_Achr9G23440_001, GSMUA_Achr10G24270_001, GSMUA_Achr8G19230_001, GSMUA_Achr7G27540_001, GSMUA_Achr1G15992_001, GSMUA_Achr9G10970_001, GSMUA_Achr7G24450_001, GSMUA_Achr8G03700_001, GSMUA_Achr2G17332_001, GSMUA_Achr3G30910_001, GSMUA_Achr5G13140_001, GSMUA_Achr2G04260_001, GSMUA_Achr4G12780_001, GSMUA_Achr8G22450_001, GSMUA_Achr4G28530_001, GSMUA_Achr5G26170_001, GSMUA_Achr5G04650_001, GSMUA_Achr8G29640_001, GSMUA_Achr6G12170_001, GSMUA_Achr8G00290_001, GSMUA_Achr11G21760_001, GSMUA_Achr3G24210_001,
GSMUA_Achr2G14840_001, GSMUA_Achr5G29720_001, GSMUA_Achr4G14960_001, GSMUA_AchrUn_randomG09940_001, GSMUA_Achr3G01270_001, GSMUA_Achr7G07340_001, GSMUA_Achr6G07310_001, GSMUA_Achr4G14530_001, GSMUA_Achr4G33320_001, GSMUA_Achr8G13480_001, GSMUA_Achr10G19170_001, GSMUA_Achr9G05550_001, GSMUA_Achr4G00460_001, GSMUA_Achr3G10010_001, GSMUA_Achr4G02700_001, GSMUA_Achr1G16450_001, GSMUA_Achr8G30990_001, GSMUA_Achr4G28760_001, GSMUA_Achr1G09860_001, GSMUA_Achr4G10800_001, GSMUA_Achr8G02560_001, GSMUA_Achr6G18500_001, GSMUA_Achr5G04280_001, GSMUA_Achr3G16020_001, GSMUA_Achr10G24990_001,
GSMUA_Achr2G04440_001, GSMUA_Achr6G33900_001, GSMUA_Achr1G16600_001, GSMUA_AchrUn_randomG07050_001, GSMUA_AchrUn_randomG06960_001, GSMUA_Achr11G13520_001, GSMUA_AchrUn_randomG18520_001, GSMUA_Achr2G04770_001, GSMUA_Achr2G17790_001, GSMUA_Achr11G25980_001, GSMUA_Achr5G16594_001, GSMUA_AchrUn_randomG29170_001, GSMUA_Achr1G04750_001, GSMUA_Achr11G18060_001, GSMUA_AchrUn_randomG05800_001, GSMUA_Achr8G16780_001, GSMUA_AchrUn_randomG18810_001, GSMUA_Achr11G11300_001, GSMUA_Achr3G09360_001, GSMUA_Achr3G30470_001, GSMUA_Achr10G26680_001, GSMUA_Achr11G20040_001, GSMUA_Achr7G18230_001, GSMUA_Achr10G03520_001, GSMUA_Achr8G22260_001,
GSMUA_Achr11G20060_001, GSMUA_Achr9G27510_001, GSMUA_Achr1G06590_001, GSMUA_Achr5G04250_001, GSMUA_Achr2G17700_001, GSMUA_Achr6G26610_001, GSMUA_Achr9G27140_001, GSMUA_AchrUn_randomG01050_001, GSMUA_Achr3G02160_001, GSMUA_AchrUn_randomG21730_001, GSMUA_Achr9G18910_001, GSMUA_Achr8G10160_001, GSMUA_Achr9G08900_001, GSMUA_Achr6G25680_001, GSMUA_Achr4G26580_001, GSMUA_Achr2G19020_001, GSMUA_Achr8G05520_001, GSMUA_Achr7G01380_001, GSMUA_Achr4G01310_001, GSMUA_Achr3G14140_001, GSMUA_Achr3G11370_001, GSMUA_Achr7G15030_001, GSMUA_Achr5G22330_001, GSMUA_Achr10G08670_001, GSMUA_Achr10G11180_001,
GSMUA_Achr2G15470_001, GSMUA_Achr9G00160_001, GSMUA_Achr3G17720_001, GSMUA_Achr5G20880_001, GSMUA_Achr2G08620_001, GSMUA_Achr8G17340_001, GSMUA_Achr1G10910_001, GSMUA_Achr4G11500_001, GSMUA_Achr4G03260_001, GSMUA_Achr1G23900_001, GSMUA_Achr6G08450_001, GSMUA_Achr6G06840_001, GSMUA_Achr1G16440_001, GSMUA_Achr6G35510_001, GSMUA_Achr1G28320_001, GSMUA_AchrUn_randomG26050_001, GSMUA_AchrUn_randomG01670_001, GSMUA_Achr8G31930_001, GSMUA_Achr8G16730_001, GSMUA_Achr10G15200_001, GSMUA_Achr8G33930_001, GSMUA_Achr4G14210_001, GSMUA_Achr2G09610_001, GSMUA_Achr10G03510_001, GSMUA_Achr6G36420_001,
GSMUA_Achr1G22270_001, GSMUA_Achr3G16260_001, GSMUA_Achr6G05290_001, GSMUA_AchrUn_randomG06350_001, GSMUA_Achr7G12910_001, GSMUA_Achr9G10020_001, GSMUA_Achr11G11900_001, GSMUA_Achr7G25850_001, GSMUA_Achr9G16630_001, GSMUA_Achr6G18260_001, GSMUA_Achr1G25730_001, GSMUA_Achr7G10740_001, GSMUA_Achr6G26630_001, GSMUA_Achr11G15640_001, GSMUA_Achr9G24840_001, GSMUA_Achr11G20250_001, GSMUA_Achr9G07480_001, GSMUA_Achr5G21480_001, GSMUA_Achr6G29180_001, GSMUA_AchrUn_randomG06020_001, GSMUA_Achr9G00520_001, GSMUA_Achr7G11860_001, GSMUA_Achr5G02360_001, GSMUA_Achr10G06040_001, GSMUA_Achr4G02490_001,
GSMUA_Achr1G24910_001, GSMUA_Achr5G15170_001, GSMUA_Achr7G27000_001, GSMUA_Achr10G17580_001, GSMUA_AchrUn_randomG15540_001, GSMUA_Achr5G29430_001, GSMUA_Achr5G11880_001, GSMUA_Achr9G28150_001, GSMUA_AchrUn_randomG11380_001, GSMUA_Achr2G20730_001, GSMUA_Achr10G26340_001, GSMUA_Achr2G08170_001, GSMUA_Achr5G24160_001, GSMUA_Achr6G07650_001, GSMUA_Achr1G22110_001, GSMUA_Achr8G27850_001, GSMUA_AchrUn_randomG27150_001, GSMUA_Achr2G01130_001, GSMUA_Achr7G27640_001, GSMUA_Achr10G17550_001, GSMUA_Achr11G05470_001, GSMUA_Achr7G08090_001, GSMUA_Achr3G06980_001, GSMUA_Achr5G15192_001, GSMUA_Achr1G09870_001,
GSMUA_Achr7G04080_001, GSMUA_Achr4G22060_001, GSMUA_Achr8G02380_001, GSMUA_Achr10G19210_001, GSMUA_Achr2G01990_001, GSMUA_Achr11G04260_001, GSMUA_Achr8G17920_001, GSMUA_Achr8G25720_001, GSMUA_Achr7G20440_001, GSMUA_Achr6G25470_001, GSMUA_Achr1G12650_001, GSMUA_Achr9G10180_001, GSMUA_Achr7G23092_001, GSMUA_AchrUn_randomG19090_001, GSMUA_Achr6G17350_001, GSMUA_AchrUn_randomG05640_001, GSMUA_Achr4G17490_001, GSMUA_Achr9G04530_001, GSMUA_Achr1G20990_001, GSMUA_Achr9G23950_001, GSMUA_Achr6G32270_001, GSMUA_Achr7G03120_001, GSMUA_Achr1G28140_001, GSMUA_Achr4G18360_001, GSMUA_Achr6G12660_001,
GSMUA_Achr8G03570_001, GSMUA_Achr10G17490_001, GSMUA_Achr6G02820_001, GSMUA_Achr10G25820_001, GSMUA_Achr1G19620_001, GSMUA_Achr6G30520_001, GSMUA_Achr5G20140_001, GSMUA_Achr7G03000_001, GSMUA_Achr10G14100_001, GSMUA_Achr4G08680_001, GSMUA_Achr6G08530_001, GSMUA_Achr8G03020_001, GSMUA_Achr7G09910_001, GSMUA_Achr5G00690_001, GSMUA_Achr7G27572_001, GSMUA_Achr5G13270_001, GSMUA_Achr3G05840_001, GSMUA_Achr9G13680_001, GSMUA_Achr6G23860_001, GSMUA_Achr3G09170_001, GSMUA_Achr11G01140_001, GSMUA_Achr5G22370_001, GSMUA_Achr9G26980_001, GSMUA_Achr10G20900_001, GSMUA_Achr5G10320_001,
GSMUA_Achr10G22170_001, GSMUA_Achr3G18880_001, GSMUA_Achr2G18200_001, GSMUA_Achr1G26120_001, GSMUA_Achr5G28470_001, GSMUA_Achr2G01180_001, GSMUA_Achr9G07210_001, GSMUA_Achr2G10440_001, GSMUA_Achr1G26710_001, GSMUA_Achr2G13470_001, GSMUA_Achr9G25040_001, GSMUA_Achr2G00510_001, GSMUA_Achr5G18470_001, GSMUA_Achr8G10500_001, GSMUA_Achr6G09130_001, GSMUA_AchrUn_randomG11890_001, GSMUA_Achr6G27580_001, GSMUA_Achr9G06060_001, GSMUA_Achr2G07320_001, GSMUA_Achr1G06910_001, GSMUA_Achr3G10760_001, GSMUA_Achr11G19800_001, GSMUA_Achr5G23490_001, GSMUA_Achr11G21390_001, GSMUA_Achr10G05740_001,
GSMUA_Achr7G24770_001, GSMUA_Achr5G08880_001, GSMUA_Achr8G08012_001, GSMUA_Achr2G03140_001, GSMUA_Achr8G34540_001, GSMUA_Achr1G03600_001, GSMUA_Achr7G14080_001, GSMUA_Achr9G02870_001, GSMUA_Achr9G11060_001, GSMUA_Achr9G12240_001, GSMUA_Achr10G24530_001, GSMUA_Achr3G28280_001, GSMUA_Achr10G20850_001, GSMUA_Achr5G03620_001, GSMUA_AchrUn_randomG15860_001, GSMUA_Achr9G28612_001, GSMUA_Achr7G19480_001, GSMUA_Achr10G08570_001, GSMUA_Achr4G30890_001, GSMUA_Achr4G32560_001, GSMUA_Achr5G02025_001, GSMUA_Achr3G14040_001, GSMUA_Achr3G21140_001, GSMUA_AchrUn_randomG20430_001, GSMUA_Achr2G02080_001,
GSMUA_Achr8G25240_001, GSMUA_Achr9G25440_001, GSMUA_AchrUn_randomG16460_001, GSMUA_Achr2G16190_001, GSMUA_Achr9G14650_001, GSMUA_Achr11G02200_001, GSMUA_Achr7G20380_001, GSMUA_Achr3G16470_001, GSMUA_Achr10G15740_001, GSMUA_Achr10G07070_001, GSMUA_Achr4G12110_001, GSMUA_Achr5G15340_001, GSMUA_Achr4G04930_001, GSMUA_Achr6G12330_001, GSMUA_Achr10G19470_001, GSMUA_Achr3G08270_001, GSMUA_Achr10G02880_001, GSMUA_Achr9G13380_001, GSMUA_Achr11G19480_001, GSMUA_Achr3G28450_001, GSMUA_Achr11G14320_001, GSMUA_Achr3G32350_001, GSMUA_Achr7G20360_001, GSMUA_Achr6G32000_001, GSMUA_Achr4G03440_001,
GSMUA_Achr10G00440_001, GSMUA_Achr1G04650_001, GSMUA_AchrUn_randomG00580_001, GSMUA_Achr11G05300_001, GSMUA_AchrUn_randomG00120_001, GSMUA_Achr3G30770_001, GSMUA_Achr4G33510_001, GSMUA_Achr10G00020_001, GSMUA_Achr7G00520_001, GSMUA_Achr3G14000_001, GSMUA_Achr2G18820_001, GSMUA_Achr2G11070_001, GSMUA_Achr11G20590_001, GSMUA_Achr5G04180_001, GSMUA_Achr9G07360_001, GSMUA_AchrUn_randomG10840_001, GSMUA_Achr9G19630_001, GSMUA_Achr1G13730_001, GSMUA_Achr3G19670_001, GSMUA_Achr9G19810_001, GSMUA_Achr3G19430_001, GSMUA_Achr6G01220_001, GSMUA_Achr3G08620_001, GSMUA_Achr9G19310_001, GSMUA_Achr5G29710_001,
GSMUA_Achr9G23630_001, GSMUA_Achr2G03630_001, GSMUA_Achr11G03050_001, GSMUA_Achr4G08940_001, GSMUA_Achr9G08710_001, GSMUA_Achr10G18080_001, GSMUA_Achr6G23060_001, GSMUA_Achr1G27180_001, GSMUA_Achr6G32730_001, GSMUA_Achr4G29600_001, GSMUA_Achr1G07140_001, GSMUA_Achr6G01060_001, GSMUA_Achr8G24570_001, GSMUA_Achr2G03120_001, GSMUA_Achr9G19540_001, GSMUA_Achr2G03670_001, GSMUA_Achr2G09910_001, GSMUA_Achr6G25330_001, GSMUA_Achr4G33400_001, GSMUA_Achr9G04060_001, GSMUA_Achr6G31020_001, GSMUA_Achr4G31122_001, GSMUA_Achr4G17430_001, GSMUA_Achr1G14840_001, GSMUA_Achr6G31450_001,
GSMUA_Achr5G05970_001, GSMUA_Achr5G13920_001, GSMUA_Achr7G04690_001, GSMUA_Achr6G35710_001, GSMUA_Achr3G20500_001, GSMUA_Achr9G06250_001, GSMUA_Achr1G24160_001, GSMUA_Achr10G04640_001, GSMUA_Achr4G13542_001, GSMUA_Achr2G04910_001, GSMUA_Achr6G34360_001, GSMUA_Achr2G14220_001, GSMUA_Achr6G02430_001, GSMUA_Achr8G27190_001, GSMUA_Achr4G10740_001, GSMUA_Achr6G23970_001, GSMUA_Achr6G19310_001, GSMUA_Achr1G26250_001, GSMUA_Achr9G12070_001, GSMUA_Achr2G03680_001, GSMUA_Achr5G26252_001, GSMUA_Achr8G28060_001, GSMUA_Achr5G07660_001, GSMUA_Achr9G17850_001, GSMUA_Achr3G18260_001,
GSMUA_Achr7G22430_001, GSMUA_Achr10G05180_001, GSMUA_Achr11G10480_001, GSMUA_Achr3G10390_001, GSMUA_Achr9G12850_001, GSMUA_Achr8G15150_001, GSMUA_Achr6G21920_001, GSMUA_Achr1G05560_001, GSMUA_Achr7G17010_001, GSMUA_Achr1G03130_001, GSMUA_Achr6G23750_001, GSMUA_Achr4G32650_001, GSMUA_AchrUn_randomG22650_001, GSMUA_Achr9G08860_001, GSMUA_AchrUn_randomG03292_001, GSMUA_Achr6G17090_001, GSMUA_AchrUn_randomG00050_001, GSMUA_Achr3G02060_001, GSMUA_Achr11G17252_001, GSMUA_Achr11G11140_001, GSMUA_Achr2G07480_001, GSMUA_Achr4G21790_001, GSMUA_Achr9G13040_001, GSMUA_AchrUn_randomG01950_001, GSMUA_Achr1G02370_001,
GSMUA_Achr10G28170_001, GSMUA_Achr3G17890_001, GSMUA_AchrUn_randomG01760_001, GSMUA_Achr6G36470_001, GSMUA_Achr10G25880_001, GSMUA_Achr1G06820_001, GSMUA_Achr9G20030_001, GSMUA_Achr11G02630_001, GSMUA_Achr11G24360_001, GSMUA_Achr11G01350_001, GSMUA_Achr4G25960_001, GSMUA_Achr6G23080_001, GSMUA_Achr8G17320_001, GSMUA_Achr2G01530_001, GSMUA_Achr3G03350_001, GSMUA_Achr6G06830_001, GSMUA_Achr8G25440_001, GSMUA_AchrUn_randomG09410_001, GSMUA_Achr6G26490_001, GSMUA_Achr5G27320_001, GSMUA_Achr10G21360_001, GSMUA_Achr10G28920_001, GSMUA_Achr8G03690_001, GSMUA_Achr8G05420_001, GSMUA_Achr5G03580_001,
GSMUA_Achr10G25713_001, GSMUA_Achr2G03460_001, GSMUA_Achr8G26300_001, GSMUA_Achr10G05512_001, GSMUA_Achr5G21360_001, GSMUA_Achr3G29560_001, GSMUA_AchrUn_randomG14200_001, GSMUA_Achr4G18400_001, GSMUA_AchrUn_randomG23930_001, GSMUA_Achr8G07132_001, GSMUA_AchrUn_randomG11170_001, GSMUA_Achr4G07560_001, GSMUA_Achr10G19730_001, GSMUA_Achr6G34840_001, GSMUA_Achr11G17190_001, GSMUA_Achr8G30640_001, GSMUA_Achr4G31000_001, GSMUA_Achr3G08702_001, GSMUA_Achr1G21950_001, GSMUA_Achr3G06500_001, GSMUA_Achr8G16200_001, GSMUA_Achr3G27710_001, GSMUA_Achr8G17410_001, GSMUA_Achr7G22220_001, GSMUA_Achr9G20980_001,
GSMUA_Achr2G01470_001, GSMUA_Achr9G17990_001, GSMUA_Achr4G06100_001, GSMUA_Achr7G00380_001, GSMUA_Achr2G16570_001, GSMUA_Achr9G30630_001, GSMUA_Achr8G08220_001, GSMUA_Achr10G17380_001, GSMUA_Achr7G07800_001, GSMUA_Achr5G05480_001, GSMUA_Achr4G01540_001, GSMUA_Achr8G21240_001, GSMUA_Achr10G03470_001, GSMUA_Achr8G14410_001, GSMUA_Achr9G10710_001, GSMUA_Achr10G19790_001, GSMUA_Achr3G10750_001, GSMUA_Achr7G07870_001, GSMUA_Achr2G15560_001, GSMUA_Achr5G06380_001, GSMUA_Achr10G24520_001, GSMUA_Achr5G02740_001, GSMUA_Achr10G01620_001, GSMUA_Achr6G20530_001, GSMUA_Achr10G30070_001,
GSMUA_Achr1G18820_001, GSMUA_Achr7G16610_001, GSMUA_Achr7G01800_001, GSMUA_Achr11G07730_001, GSMUA_Achr9G15970_001, GSMUA_Achr6G27840_001, GSMUA_Achr4G17060_001, GSMUA_Achr11G00200_001, GSMUA_Achr6G17690_001, GSMUA_Achr11G20900_001, GSMUA_Achr9G18790_001, GSMUA_Achr11G26310_001, GSMUA_Achr2G00120_001, GSMUA_Achr6G10680_001, GSMUA_Achr6G22430_001, GSMUA_Achr1G27950_001, GSMUA_Achr4G06200_001, GSMUA_AchrUn_randomG10450_001, GSMUA_Achr1G09180_001, GSMUA_Achr9G01010_001, GSMUA_Achr6G33910_001, GSMUA_Achr9G14880_001, GSMUA_Achr3G00390_001, GSMUA_Achr8G10820_001, GSMUA_Achr3G11320_001,
GSMUA_Achr1G16040_001, GSMUA_Achr6G27630_001, GSMUA_Achr9G28460_001, GSMUA_AchrUn_randomG08860_001, GSMUA_Achr6G32190_001, GSMUA_Achr3G05650_001
